Tetrahydrofolate interconversion in Rhodopirellula maiorica SM1

Class: One-carbon metabolism. Proteins placed by automatic annotation (unreviewed entries).

Member: glycine hydroxymethyltransferase (EC 2.1.2.1). Genes: glyA (RMSM_04926, M5RRZ4)
  (6R)-5,10-methylene-5,6,7,8-tetrahydrofolate + glycine + H2O = (6S)-5,6,7,8-tetrahydrofolate + L-serine [RHEA:15481]
Member: methylenetetrahydrofolate reductase (NADH) (EC 1.5.1.54); methylenetetrahydrofolate reductase [NAD(P)H] (EC 1.5.1.20). Genes: RMSM_03757 (M5RJ65)
  (6S)-5-methyl-5,6,7,8-tetrahydrofolate + NAD(+) = (6R)-5,10-methylene-5,6,7,8-tetrahydrofolate + NADH + H(+) [RHEA:19821]
Member: methylenetetrahydrofolate dehydrogenase (NADP(+)) (EC 1.5.1.5); methenyltetrahydrofolate cyclohydrolase (EC 3.5.4.9). Genes: folD (RMSM_04196, M5RI69)
  (6R)-5,10-methylene-5,6,7,8-tetrahydrofolate + NADP(+) = (6R)-5,10-methenyltetrahydrofolate + NADPH [RHEA:22812]
  (6R)-5,10-methenyltetrahydrofolate + H2O = (6R)-10-formyltetrahydrofolate + H(+) [RHEA:23700]
Other members. Genes: RMSM_06334 (M5RMW8)
